A KEGG organism pathway
Organism: Pseudomonas hormoni (Prokaryotes > Bacteria > other Gammaproteobacteria > Pseudomonas)
The steps and any description are KEGG's general ones. This genome's genes are matched to them by orthology.
Only part of this genome's gene assignments is listed here.

Reaction sequence 1:
1. Pyruvate + Thiamin diphosphate => 2-(alpha-Hydroxyethyl)thiamine diphosphate. Pyruvate + Thiamin diphosphate <=> 2-(alpha-Hydroxyethyl)thiamine diphosphate + CO2 (R00014, EC 1.2.4.1). Catalysed by pyruvate dehydrogenase E1 component: mdeB (KJF94_09120), aceE (KJF94_28940).
2. 2-(alpha-Hydroxyethyl)thiamine diphosphate + Enzyme N6-(lipoyl)lysine <=> [Dihydrolipoyllysine-residue acetyltransferase] S-acetyldihydrolipoyllysine + Thiamin diphosphate (R03270, EC 1.2.4.1). Catalysed by pyruvate dehydrogenase E1 component: mdeB, aceE.
3. [Dihydrolipoyllysine-residue acetyltransferase] S-acetyldihydrolipoyllysine => Acetyl-CoA + Enzyme N6-(dihydrolipoyl)lysine. Acetyl-CoA + Enzyme N6-(dihydrolipoyl)lysine <=> CoA + [Dihydrolipoyllysine-residue acetyltransferase] S-acetyldihydrolipoyllysine (R02569, EC 2.3.1.12). Catalysed by pyruvate dehydrogenase E2 component (dihydrolipoyllysine-residue acetyltransferase): aceF (KJF94_28935).
  Alternative to steps 1-3: Pyruvate => Acetyl-CoA. Pyruvate + CoA + NAD+ <=> Acetyl-CoA + CO2 + NADH + H+ (R00209, EC 1.2.1.104). Catalysed by pyruvate dehydrogenase E1 component: mdeB, aceE; dihydrolipoyl dehydrogenase: lpdA (KJF94_05080), lpdA (KJF94_12860), lpdA (KJF94_26420); pyruvate dehydrogenase E2 component (dihydrolipoyllysine-residue acetyltransferase): aceF.
4. Enzyme N6-(dihydrolipoyl)lysine <=> Enzyme N6-(lipoyl)lysine. Enzyme N6-(dihydrolipoyl)lysine + NAD+ <=> Enzyme N6-(lipoyl)lysine + NADH + H+ (R07618, EC 1.8.1.4). Catalysed by dihydrolipoyl dehydrogenase: lpdA.

Reaction sequence 2:
1. Octanoyl-[acp] => [Lipoyl-carrier protein E2]-N6-octanoyl-L-lysine. Octanoyl-[acp] + Lipoyl-carrier protein E2 <=> [Lipoyl-carrier protein E2]-N6-octanoyl-L-lysine + Acyl-carrier protein (R12427, EC 2.3.1.181). Catalysed by lipoyl(octanoyl) transferase: lipB (KJF94_22970).
2. [Lipoyl-carrier protein E2]-N6-octanoyl-L-lysine => Enzyme N6-(dihydrolipoyl)lysine. [Lipoyl-carrier protein E2]-N6-octanoyl-L-lysine + [Fe-S] cluster scaffold protein carrying a [4Fe-4S]2+ cluster + 2 S-Adenosyl-L-methionine + 2 Reduced [2Fe-2S] ferredoxin + 8 H+ <=> Enzyme N6-(dihydrolipoyl)lysine + [Fe-S] cluster scaffold protein + 2 Hydrogen sulfide + 4 Fe2+ + 2 L-Methionine + 2 5'-Deoxyadenosine + 2 Oxidized [2Fe-2S] ferredoxin (R12423, EC 2.8.1.8). Catalysed by lipoyl synthase: lipA (KJF94_22965).
3. From the substrate of step 1: Octanoyl-[acp] => [Glycine cleavage system H]-N6-octanoyl-L-lysine. Octanoyl-[acp] + Glycine cleavage system H <=> [Glycine cleavage system H]-N6-octanoyl-L-lysine + Acyl-carrier protein (R12428, EC 2.3.1.181). Catalysed by lipoyl(octanoyl) transferase: lipB.
4. [Glycine cleavage system H]-N6-octanoyl-L-lysine => Dihydrolipoylprotein. [Glycine cleavage system H]-N6-octanoyl-L-lysine + [Fe-S] cluster scaffold protein carrying a [4Fe-4S]2+ cluster + 2 S-Adenosyl-L-methionine + 2 Reduced [2Fe-2S] ferredoxin + 8 H+ <=> Dihydrolipoylprotein + [Fe-S] cluster scaffold protein + 2 Hydrogen sulfide + 4 Fe2+ + 2 L-Methionine + 2 5'-Deoxyadenosine + 2 Oxidized [2Fe-2S] ferredoxin (R12424, EC 2.8.1.8). Catalysed by lipoyl synthase: lipA.

Reaction sequence 3 (genes listed for only part of it):
1. Glycine + Lipoylprotein => [Protein]-S8-aminomethyldihydrolipoyllysine + CO2. Reaction R03425.
2. [Protein]-S8-aminomethyldihydrolipoyllysine + Tetrahydrofolate <=> Dihydrolipoylprotein + 5,10-Methylenetetrahydrofolate + Ammonia (R04125, EC 2.1.2.10). Catalysed by glycine cleavage system T protein (aminomethyltransferase): gcvT (KJF94_20110), gcvT (KJF94_25255).
3. Dihydrolipoylprotein <=> Lipoylprotein. Dihydrolipoylprotein + NAD+ <=> Lipoylprotein + NADH + H+ (R03815, EC 1.8.1.4). Catalysed by dihydrolipoyl dehydrogenase: lpdA.
4. From the substrate of step 2: Glycine + Tetrahydrofolate => Ammonia + 5,10-Methylenetetrahydrofolate. Glycine + Tetrahydrofolate + NAD+ <=> 5,10-Methylenetetrahydrofolate + Ammonia + CO2 + NADH + H+ (R01221, EC 1.4.1.27). Catalysed by dihydrolipoyl dehydrogenase: lpdA; glycine cleavage system T protein (aminomethyltransferase): gcvT; glycine cleavage system H protein: gcvH (KJF94_20095), gcvH (KJF94_25250).

Further reactions:
  Links Enzyme N6-(dihydrolipoyl)lysine + 2-Methylpropanoyl-CoA and [Dihydrolipoyllysine-residue (2-methylpropanoyl)transferase] S-(2-methylpropanoyl)dihydrolipoyllysine. 2-Methylpropanoyl-CoA + Enzyme N6-(dihydrolipoyl)lysine <=> CoA + [Dihydrolipoyllysine-residue (2-methylpropanoyl)transferase] S-(2-methylpropanoyl)dihydrolipoyllysine (R02662, EC 2.3.1.168). Catalysed by 2-oxoisovalerate dehydrogenase E2 component (dihydrolipoyl transacylase): KJF94_12855.
  Links Enzyme N6-(dihydrolipoyl)lysine + (S)-2-Methylbutanoyl-CoA and [Dihydrolipoyllysine-residue (2-methylpropanoyl)transferase] S-(2-methylbutanoyl)dihydrolipoyllysine. (S)-2-Methylbutanoyl-CoA + Enzyme N6-(dihydrolipoyl)lysine <=> CoA + [Dihydrolipoyllysine-residue (2-methylpropanoyl)transferase] S-(2-methylbutanoyl)dihydrolipoyllysine (R03174, EC 2.3.1.168). Catalysed by 2-oxoisovalerate dehydrogenase E2 component (dihydrolipoyl transacylase): KJF94_12855.
  Links Enzyme N6-(dihydrolipoyl)lysine + 3-Methylbutanoyl-CoA and [Dihydrolipoyllysine-residue (2-methylpropanoyl)transferase] S-(3-methylbutanoyl)dihydrolipoyllysine. 3-Methylbutanoyl-CoA + Enzyme N6-(dihydrolipoyl)lysine <=> CoA + [Dihydrolipoyllysine-residue (2-methylpropanoyl)transferase] S-(3-methylbutanoyl)dihydrolipoyllysine (R04097, EC 2.3.1.168). Catalysed by 2-oxoisovalerate dehydrogenase E2 component (dihydrolipoyl transacylase): KJF94_12855.
  2-Oxoglutarate + Thiamin diphosphate => 3-Carboxy-1-hydroxypropyl-ThPP. 2-Oxoglutarate + Thiamin diphosphate <=> 3-Carboxy-1-hydroxypropyl-ThPP + CO2 (R00621, EC 1.2.4.2). Catalysed by 2-oxoglutarate dehydrogenase E1 component: KJF94_05070.
  3-Carboxy-1-hydroxypropyl-ThPP + Enzyme N6-(lipoyl)lysine <=> [Dihydrolipoyllysine-residue succinyltransferase] S-succinyldihydrolipoyllysine + Thiamin diphosphate (R03316, EC 1.2.4.2). Catalysed by 2-oxoglutarate dehydrogenase E1 component: KJF94_05070.
  Links Thiamin diphosphate + 3-Methyl-2-oxobutanoic acid and 2-Methyl-1-hydroxypropyl-ThPP. 3-Methyl-2-oxobutanoic acid + Thiamin diphosphate <=> 2-Methyl-1-hydroxypropyl-ThPP + CO2 (R07599, EC 1.2.4.4). Catalysed by 2-oxoisovalerate dehydrogenase E1 component subunit beta: KJF94_12850.
  Links 2-Methyl-1-hydroxypropyl-ThPP + Enzyme N6-(lipoyl)lysine and Thiamin diphosphate + [Dihydrolipoyllysine-residue (2-methylpropanoyl)transferase] S-(2-methylpropanoyl)dihydrolipoyllysine. 2-Methyl-1-hydroxypropyl-ThPP + Enzyme N6-(lipoyl)lysine <=> [Dihydrolipoyllysine-residue (2-methylpropanoyl)transferase] S-(2-methylpropanoyl)dihydrolipoyllysine + Thiamin diphosphate (R07600, EC 1.2.4.4). Catalysed by 2-oxoisovalerate dehydrogenase E1 component subunit beta: KJF94_12850.
  Links Thiamin diphosphate + 4-Methyl-2-oxopentanoate and 3-Methyl-1-hydroxybutyl-ThPP. 4-Methyl-2-oxopentanoate + Thiamin diphosphate <=> 3-Methyl-1-hydroxybutyl-ThPP + CO2 (R07601, EC 1.2.4.4). Catalysed by 2-oxoisovalerate dehydrogenase E1 component subunit beta: KJF94_12850.
  Links 3-Methyl-1-hydroxybutyl-ThPP + Enzyme N6-(lipoyl)lysine and Thiamin diphosphate + [Dihydrolipoyllysine-residue (2-methylpropanoyl)transferase] S-(3-methylbutanoyl)dihydrolipoyllysine. 3-Methyl-1-hydroxybutyl-ThPP + Enzyme N6-(lipoyl)lysine <=> [Dihydrolipoyllysine-residue (2-methylpropanoyl)transferase] S-(3-methylbutanoyl)dihydrolipoyllysine + Thiamin diphosphate (R07602, EC 1.2.4.4). Catalysed by 2-oxoisovalerate dehydrogenase E1 component subunit beta: KJF94_12850.
  Links Thiamin diphosphate + (S)-3-Methyl-2-oxopentanoic acid and 2-Methyl-1-hydroxybutyl-ThPP. (S)-3-Methyl-2-oxopentanoic acid + Thiamin diphosphate <=> 2-Methyl-1-hydroxybutyl-ThPP + CO2 (R07603, EC 1.2.4.4). Catalysed by 2-oxoisovalerate dehydrogenase E1 component subunit beta: KJF94_12850.
  Links 2-Methyl-1-hydroxybutyl-ThPP + Enzyme N6-(lipoyl)lysine and Thiamin diphosphate + [Dihydrolipoyllysine-residue (2-methylpropanoyl)transferase] S-(2-methylbutanoyl)dihydrolipoyllysine. 2-Methyl-1-hydroxybutyl-ThPP + Enzyme N6-(lipoyl)lysine <=> [Dihydrolipoyllysine-residue (2-methylpropanoyl)transferase] S-(2-methylbutanoyl)dihydrolipoyllysine + Thiamin diphosphate (R07604, EC 1.2.4.4). Catalysed by 2-oxoisovalerate dehydrogenase E1 component subunit beta: KJF94_12850.
  [Dihydrolipoyllysine-residue succinyltransferase] S-glutaryldihydrolipoyllysine => Enzyme N6-(dihydrolipoyl)lysine + Glutaryl-CoA. Glutaryl-CoA + Enzyme N6-(dihydrolipoyl)lysine <=> CoA + [Dihydrolipoyllysine-residue succinyltransferase] S-glutaryldihydrolipoyllysine (R02571, EC 2.3.1.61). Catalysed by 2-oxoglutarate dehydrogenase E2 component (dihydrolipoamide succinyltransferase): odhB (KJF94_05075).
  [Dihydrolipoyllysine-residue succinyltransferase] S-succinyldihydrolipoyllysine => Succinyl-CoA + Enzyme N6-(dihydrolipoyl)lysine. Succinyl-CoA + Enzyme N6-(dihydrolipoyl)lysine <=> CoA + [Dihydrolipoyllysine-residue succinyltransferase] S-succinyldihydrolipoyllysine (R02570, EC 2.3.1.61). Catalysed by 2-oxoglutarate dehydrogenase E2 component (dihydrolipoamide succinyltransferase): odhB.

Name of this pathway: Lipoic acid metabolism - Pseudomonas hormoni
KEGG pathway phom00785
Class: Metabolism > Metabolism of cofactors and vitamins

Modules complete in this genome:
  Pyruvate oxidation, pyruvate => acetyl-CoA (M00307)
  Lipoic acid biosynthesis, plants and bacteria, octanoyl-ACP => dihydrolipoyl-E2/H (M00881)
